Organism: Sakesphorus luctuosus. Proteins placed by automatic annotation (unreviewed entries).

Sub-pathway: CDP-diacylglycerol from sn-glycerol 3-phosphate
Step 3 of 3: phosphatidate cytidylyltransferase (EC 2.7.7.41). Genes: Cds1 (SAKLUC_R09128, A0A7K8Z972)
  a 1,2-diacyl-sn-glycero-3-phosphate + CTP + H(+) = a CDP-1,2-diacyl-sn-glycerol + diphosphate [RHEA:16229]
  1-hexadecanoyl-2-(5Z,8Z,11Z,14Z-eicosatetraenoyl)-sn-glycero-3-phosphate + CTP + H(+) = 1-hexadecanoyl-2-(5Z,8Z,11Z,14Z-eicosatetraenoyl)-sn-glycero-3-cytidine-5'-diphosphate + diphosphate [RHEA:45652]
  1,2-di-(9Z-octadecenoyl)-sn-glycero-3-phosphate + CTP + H(+) = 1,2-di-(9Z-octadecenoyl)-sn-glycero-3-cytidine-5'-diphosphate + diphosphate [RHEA:45676]
  1-octadecanoyl-2-(4Z,7Z,10Z,13Z,16Z,19Z-docosahexaenoyl)-sn-glycero-3-phosphate + CTP + H(+) = 1-octadecanoyl-2-(4Z,7Z,10Z,13Z,16Z,19Z-docosahexaenoyl)-sn-glycero-3-cytidine-5'-diphosphate + diphosphate [RHEA:45668]
  1,2-di-(5Z,8Z,11Z,14Z)-eicosatetraenoyl-sn-glycero-3-phosphate + CTP + H(+) = 1,2-di-(5Z,8Z,11Z,14Z-eicosatetraenoyl)-sn-glycero-3-cytidine-5'-diphosphate + diphosphate [RHEA:45656]
  1-octadecanoyl-2-(9Z-octadecenoyl)-sn-glycero-3-phosphate + CTP + H(+) = 1-octadecanoyl-2-(9Z-octadecenoyl)-sn-glycero-3-cytidine-5'-diphosphate + diphosphate [RHEA:45664]
  1-octadecanoyl-2-(9Z,12Z-octadecadienoyl)-sn-glycero-3-phosphate + CTP + H(+) = 1-octadecanoyl-2-(9Z,12Z-octadecadienoyl)-sn-glycero-3-cytidine-5'-diphosphate + diphosphate [RHEA:45660]
  1-octadecanoyl-2-(5Z,8Z,11Z,14Z-eicosatetraenoyl)-sn-glycero-3-phosphate + CTP + H(+) = 1-octadecanoyl-2-(5Z,8Z,11Z,14Z-eicosatetraenoyl)-sn-glycero-3-cytidine-5'-diphosphate + diphosphate [RHEA:45648]
  1,2-di-(9Z,12Z-octadecadienoyl)-sn-glycero-3-phosphate + CTP + H(+) = 1,2-di-(9Z,12Z-octadecadienoyl)-sn-glycero-3-cytidine-5'-diphosphate + diphosphate [RHEA:45672]
Step 3 of 3: phosphatidate cytidylyltransferase (EC 2.7.7.41). Genes: Cds2 (SAKLUC_R11539, A0A7K8YJQ6)
  a 1,2-diacyl-sn-glycero-3-phosphate + CTP + H(+) = a CDP-1,2-diacyl-sn-glycerol + diphosphate [RHEA:16229]
  1,2-di-(9Z-octadecenoyl)-sn-glycero-3-phosphate + CTP + H(+) = 1,2-di-(9Z-octadecenoyl)-sn-glycero-3-cytidine-5'-diphosphate + diphosphate [RHEA:45676]
  1-octadecanoyl-2-(9Z,12Z-octadecadienoyl)-sn-glycero-3-phosphate + CTP + H(+) = 1-octadecanoyl-2-(9Z,12Z-octadecadienoyl)-sn-glycero-3-cytidine-5'-diphosphate + diphosphate [RHEA:45660]
  1-octadecanoyl-2-(4Z,7Z,10Z,13Z,16Z,19Z-docosahexaenoyl)-sn-glycero-3-phosphate + CTP + H(+) = 1-octadecanoyl-2-(4Z,7Z,10Z,13Z,16Z,19Z-docosahexaenoyl)-sn-glycero-3-cytidine-5'-diphosphate + diphosphate [RHEA:45668]
  1,2-di-(9Z,12Z-octadecadienoyl)-sn-glycero-3-phosphate + CTP + H(+) = 1,2-di-(9Z,12Z-octadecadienoyl)-sn-glycero-3-cytidine-5'-diphosphate + diphosphate [RHEA:45672]
  1-octadecanoyl-2-(5Z,8Z,11Z,14Z-eicosatetraenoyl)-sn-glycero-3-phosphate + CTP + H(+) = 1-octadecanoyl-2-(5Z,8Z,11Z,14Z-eicosatetraenoyl)-sn-glycero-3-cytidine-5'-diphosphate + diphosphate [RHEA:45648]
  1-hexadecanoyl-2-(5Z,8Z,11Z,14Z-eicosatetraenoyl)-sn-glycero-3-phosphate + CTP + H(+) = 1-hexadecanoyl-2-(5Z,8Z,11Z,14Z-eicosatetraenoyl)-sn-glycero-3-cytidine-5'-diphosphate + diphosphate [RHEA:45652]
  1,2-di-(5Z,8Z,11Z,14Z)-eicosatetraenoyl-sn-glycero-3-phosphate + CTP + H(+) = 1,2-di-(5Z,8Z,11Z,14Z-eicosatetraenoyl)-sn-glycero-3-cytidine-5'-diphosphate + diphosphate [RHEA:45656]
  1-octadecanoyl-2-(9Z-octadecenoyl)-sn-glycero-3-phosphate + CTP + H(+) = 1-octadecanoyl-2-(9Z-octadecenoyl)-sn-glycero-3-cytidine-5'-diphosphate + diphosphate [RHEA:45664]

Pathway: CDP-diacylglycerol biosynthesis (phospholipid metabolism) in Sakesphorus luctuosus.
